L-lysine biosynthesis via DAP pathway in Holzapfeliella floricola DSM 23037 = JCM 16512

Class: Amino-acid biosynthesis. Proteins placed by automatic annotation (unreviewed entries).

Sub-pathway: (S)-tetrahydrodipicolinate from L-aspartate
Step 1 of 4: aspartate kinase (EC 2.7.2.4). Genes: FC86_GL000512 (A0A0R2DIT5), FC86_GL000648 (A0A0R2DRR1)
  L-aspartate + ATP = 4-phospho-L-aspartate + ADP [RHEA:23776]
Step 2 of 4: aspartate-semialdehyde dehydrogenase (EC 1.2.1.11). Genes: asd (FC86_GL000655, A0A0R2DHM6)
  L-aspartate 4-semialdehyde + phosphate + NADP(+) = 4-phospho-L-aspartate + NADPH + H(+) [RHEA:24284]
Step 3 of 4: 4-hydroxy-tetrahydrodipicolinate synthase (EC 4.3.3.7). Genes: dapA (FC86_GL000652, A0A0R2DK72)
  L-aspartate 4-semialdehyde + pyruvate = (2S,4S)-4-hydroxy-2,3,4,5-tetrahydrodipicolinate + H2O + H(+) [RHEA:34171]
Step 4 of 4: 4-hydroxy-tetrahydrodipicolinate reductase (EC 1.17.1.8). Genes: dapB (FC86_GL000653, A0A0R2DSV0)
  (S)-2,3,4,5-tetrahydrodipicolinate + NADP(+) + H2O = (2S,4S)-4-hydroxy-2,3,4,5-tetrahydrodipicolinate + NADPH + H(+) [RHEA:35331]
  (S)-2,3,4,5-tetrahydrodipicolinate + NAD(+) + H2O = (2S,4S)-4-hydroxy-2,3,4,5-tetrahydrodipicolinate + NADH + H(+) [RHEA:35323]

Sub-pathway: LL-2,6-diaminopimelate from (S)-tetrahydrodipicolinate (acetylase route)
Step 1 of 3: tetrahydrodipicolinate N-acetyltransferase (EC 2.3.1.89). Genes: dapH (FC86_GL000650, A0A0R2DHP0)
  (S)-2,3,4,5-tetrahydrodipicolinate + acetyl-CoA + H2O = L-2-acetamido-6-oxoheptanedioate + CoA [RHEA:13085]
Step 3 of 3: N-acetyldiaminopimelate deacetylase (EC 3.5.1.47). Genes: FC86_GL000651 (A0A0R2DT01)
  N-acetyl-(2S,6S)-2,6-diaminopimelate + H2O = (2S,6S)-2,6-diaminopimelate + acetate [RHEA:20405]

Sub-pathway: LL-2,6-diaminopimelate from (S)-tetrahydrodipicolinate (succinylase route)
Step 3 of 3: succinyl-diaminopimelate desuccinylase (EC 3.5.1.18). Genes: FC86_GL000474 (A0A0R2DK85)
  N-succinyl-(2S,6S)-2,6-diaminopimelate + H2O = (2S,6S)-2,6-diaminopimelate + succinate [RHEA:22608]

Sub-pathway: DL-2,6-diaminopimelate from LL-2,6-diaminopimelate
Step 1 of 1: diaminopimelate epimerase (EC 5.1.1.7). Genes: dapF (FC86_GL000647, A0A0R2DIP9)
  (2S,6S)-2,6-diaminopimelate = meso-2,6-diaminopimelate [RHEA:15393]

Sub-pathway: L-lysine from DL-2,6-diaminopimelate
Step 1 of 1: diaminopimelate decarboxylase (EC 4.1.1.20). Genes: lysA (FC86_GL000649, A0A0R2DHH6)
  meso-2,6-diaminopimelate + H(+) = L-lysine + CO2 [RHEA:15101]
